pyrimidine deoxyribonucleosides salvage

Organism: Oryza meridionalis
Source: OmeridionalisCyc enzyme list, placed on PMN pathways by enzyme name (computationally predicted pathway/genome database)

Reactions in order:
1. H+ + H2O + 2'-deoxycytidine => 2'-deoxyuridine + ammonium (EC 3.5.4.5; CYTIDEAM-RXN)
   no enzyme is linked to this step in the database
2. 2'-deoxyuridine + ATP => H+ + dUMP + ADP (EC 2.7.1.145, 2.7.1.21; DURIDKI-RXN)
   no enzyme is linked to this step in the database
3. a 5,10-methylenetetrahydrofolate + dUMP => dTMP + a 7,8-dihydrofolate (EC 2.1.1.45; THYMIDYLATESYN-RXN)
   enzyme: thymidylate synthase, encoded by OMERI11G11400, OMERI12G07520
4. thymidine + ATP => H+ + dTMP + ADP (EC 2.7.1.145, 2.7.1.21; THYKI-RXN)
   enzyme: thymidine kinase, encoded by OMERI03G00860
5. 2'-deoxycytidine + a nucleoside triphosphate => dCMP + a nucleoside diphosphate + H+ (EC 2.7.1.74; DEOXYCYTIDINE-KINASE-RXN)
   enzyme: 2'-deoxycytidine kinase, encoded by OMERI12G10010, OMERI01G35850, OMERI05G15170
   follows step 1

Genes (6): OMERI11G11400, OMERI12G07520, OMERI03G00860, OMERI12G10010, OMERI01G35850, OMERI05G15170

Identifier: PWY-7199
Pathway class: Pyrimidine Nucleotide Salvage
Part of: superpathway of pyrimidine deoxyribonucleoside salvage
Linked pathways: dTMP -> pyrimidine deoxyribonucleotide phosphorylation; dCMP -> pyrimidine deoxyribonucleotide phosphorylation
Evidence in the reference record: computational

Summary (from the reference record of this pathway):
General Background Deoxyribonucleotides are synthesised de novo at the diphosphate level through reduction of the 2’-hydroxyl group of the corresponding ribonucleotides (see pyrimidine deoxyribonucleotides de novo biosynthesis I). This reduction is mediated by the key enzyme ribonucleoside-diphosphate reductase. The de novo synthesis of ribonucleotides is very expensive, and organisms have adapted to salvage potential precursors from their environment. Since nucleotides can not be imported into the cell due to the negative charge of the phosphate groups, salvage is limited to free bases and nucleosides. Salvage is very important for many types of organisms and cells. It has been shown that in quiescent or terminally differentiated mammalian cells, resting in the G0 phase, ribonucleotide reductase is not produced due to a block during transcription and the cells rely on salvage for deoxyribonucleotides for DNA repair [PMID 3044582, 1696835]. Similarly, the salvage pathway is the sole provider of deoxyribonucleotides to be used in DNA repair or mitochondrial DNA replication in G1 cells. Studies with the plant Arabidopsis thaliana showed that uracil salvage is necessary for early development [PMID 19563437] and that uridine salvage plays a crucial role in photoassimilate allocation and partioning [PMID 21828290]. The deoxyribonucleosides enter through the cell membrane by facilitated diffusion via a low affinity, high capacity, non-concentrative nucleoside carrier protein with a wide specificity, possessed by almost all animal cells [PMID 3048401]. The next step in the salvage pathway is the phosphorylation of the nucleosides to monophosphates. Once phosphorylation occurs, the nucleotides are trapped intracellularly due to their negative charge. About This Pathway Deoxyribonucleoside kinases salvage deoxyribonucleosides by phosphorylating them at the 5' position. The key enzymes in the salvage of pyrimidine deoxyribonucleosides are thymidine kinase (EC 2.7.1.21) (which also phosphorylates deoxyuridine) and deoxycytidine kinase (EC 2.7.1.74). This salvage pathway is well characterized in bacteria [PMID 402352], mammals [PMID 7494863], and plants [PMID 22897443]. Mammalian cells contain both of these kinases. In humans deoxycytidine kinase is encoded by the DCK gene, while two isozymes, encoded by TK1 and TK2, catalyze thymidine kinase activity [PMID 6281270, 8380161]. Arabidopsis thaliana posseses two thymidine kinase genes (TK1a and TK1b), and a broad substrate range deoxynucleoside kinase encoded by a single DNK gene that can phosphorylate both 2'-deoxyuridine and 2'-deoxycytidine [PMID 22897443]. Most eubacteria also employ this salvage pathway. However, some organisms, including Escherichia coli and Salmonella enterica enterica serovar Typhi, lack the enzyme that phosphorylates deoxycytidine. The yeast Saccharomyces cerevisiae does not have any deoxyribonucleoside kinases, and thus does not possess this pathway. In addition to these two kinases, the pathway also shows how 2'-deoxycytidine can be salvaged for the synthesis of deoxythymidine nucleotides. This is enabled by deamination to 2'-deoxyuridine, followed by phosphorylation by thymidine kinase to form dUMP. The latter can be converted directly to dTMP by the action of thymidylate synthase (EC 2.1.1.45).
